Organism: Tychaedon coryphoeus. Proteins placed by automatic annotation (unreviewed entries).

Sub-pathway: 5-aminolevulinate from glycine
Step 1 of 1: 5-aminolevulinate synthase (EC 2.3.1.37). Genes: Alas1 (CERCOR_R07280, A0A851QSN4)
  succinyl-CoA + glycine + H(+) = 5-aminolevulinate + CO2 + CoA [RHEA:12921]

Sub-pathway: coproporphyrinogen-III from 5-aminolevulinate
Step 1 of 4: porphobilinogen synthase (EC 4.2.1.24). Genes: Alad (CERCOR_R03359, A0A851R0C8)
  2 5-aminolevulinate = porphobilinogen + 2 H2O + H(+) [RHEA:24064]
Step 2 of 4: hydroxymethylbilane synthase (EC 2.5.1.61). Genes: Hmbs (CERCOR_R10183, A0A851QKS4)
  4 porphobilinogen + H2O = hydroxymethylbilane + 4 NH4(+) [RHEA:13185]
Step 3 of 4: uroporphyrinogen-III synthase (EC 4.2.1.75). Genes: Uros (CERCOR_R07952, A0A851QZ64)
  hydroxymethylbilane = uroporphyrinogen III + H2O [RHEA:18965]
Step 4 of 4: uroporphyrinogen decarboxylase (EC 4.1.1.37). Genes: Urod (CERCOR_R08825, A0A851QQF6)
  uroporphyrinogen III + 4 H(+) = coproporphyrinogen III + 4 CO2 [RHEA:19865]
  uroporphyrinogen I + 4 H(+) = coproporphyrinogen I + 4 CO2 [RHEA:31239]

Sub-pathway: protoporphyrinogen-IX from coproporphyrinogen-III (O2 route)
Step 1 of 1: coproporphyrinogen oxidase (EC 1.3.3.3). Genes: Cpox (CERCOR_R06707, A0A851QXF2)
  coproporphyrinogen III + O2 + 2 H(+) = protoporphyrinogen IX + 2 CO2 + 2 H2O [RHEA:18257]

Pathway: protoporphyrin-IX biosynthesis (porphyrin-containing compound metabolism) in Tychaedon coryphoeus.
